DNA replication - Commensalibacter melissae ESL0284
KEGG pathway comm03030
Organism: Commensalibacter melissae ESL0284 (Prokaryotes > Bacteria > Alphaproteobacteria > Commensalibacter)
Projected from a reference pathway through KEGG orthologs, so not all of it need apply to this organism.
Class: Genetic Information Processing > Replication and repair

A complex network of interacting proteins and enzymes is required for DNA replication. Generally, DNA replication follows a multistep enzymatic pathway. At the DNA replication fork, a DNA helicase (DnaB or MCM complex) precedes the DNA synthetic machinery and unwinds the duplex parental DNA in cooperation with the SSB or RPA. On the leading strand, replication occurs continuously in a 5 to 3 direction, whereas on the lagging strand, DNA replication occurs discontinuously by synthesis and joining of short Okazaki fragments. In prokaryotes, the leading strand replication apparatus consists of a DNA polymerase (pol III core), a sliding clamp (beta), and a clamp loader (gamma delta complex). The DNA primase (DnaG) is needed to form RNA primers. Normally, during replication of the lagging-strand DNA template, an RNA primer is removed either by an RNase H or by the 5 to 3 exonuclease activity of DNA pol I, and the DNA ligase joins the Okazaki fragments. In eukaryotes, three DNA polymerases (alpha, delta, and epsilon) have been identified. DNA primase forms a permanent complex with DNA polymerase alpha. PCNA and RFC function as a clamp and a clamp loader. FEN 1 and RNase H1 remove the RNA from the Okazaki fragments and DNA ligase I joins the DNA.

Genes:
  dnaQ (GN303_04835): DNA polymerase III subunit epsilon [K02342; EC 2.7.7.7]
  dnaE (GN303_04115): DNA polymerase III subunit alpha [K02337; EC 2.7.7.7]
  GN303_02890: DNA polymerase III subunit gamma/tau [K02343; EC 2.7.7.7]
  GN303_04165: AAA domain-containing protein [K02341; EC 2.7.7.7]
  GN303_01680: DNA polymerase III subunit delta [K02340; EC 2.7.7.7]
  GN303_06470: DNA polymerase III subunit chi [K02339; EC 2.7.7.7]
  GN303_04355: DNA polymerase III subunit beta [K02338; EC 2.7.7.7]
  GN303_08690: replicative DNA helicase [K02314; EC 5.6.2.3]
  dnaG (GN303_06550): DNA primase [K02316; EC 2.7.7.101]
  ssb (GN303_02045): single-stranded DNA-binding protein [K03111]
  ssb (GN303_03440): single-stranded DNA-binding protein [K03111]
  rnhA (GN303_06920): ribonuclease HI [K03469; EC 3.1.26.4]
  GN303_06645: ribonuclease HII [K03470; EC 3.1.26.4]
  polA (GN303_00570): DNA polymerase I [K02335; EC 2.7.7.7]
  ligA (GN303_07210): NAD-dependent DNA ligase LigA [K01972; EC 6.5.1.2]
